Vitamin B6 metabolism - Diprion similis
KEGG pathway dsm00750
Organism: Diprion similis (Eukaryotes > Animals > Insects > Hymenoptera)
Genes are placed on KEGG's reference pathway by orthology. The organism may not use every step.
Class: Metabolism > Metabolism of cofactors and vitamins

## Reactions
2-Oxo-3-hydroxy-4-phosphobutanoate <=> O-Phospho-4-hydroxy-L-threonine. O-Phospho-4-hydroxy-L-threonine + 2-Oxoglutarate <=> 2-Oxo-3-hydroxy-4-phosphobutanoate + L-Glutamate (R05085, EC 2.6.1.52). Catalysed by phosphoserine aminotransferase: 124405629.
Pyridoxine phosphate => Pyridoxal phosphate. Pyridoxine phosphate + Oxygen <=> Hydrogen peroxide + Pyridoxal phosphate (R00278, EC 1.4.3.5). Catalysed by pyridoxamine 5'-phosphate oxidase: 124405192, 124405729.
Pyridoxal => Pyridoxal phosphate. ATP + Pyridoxal <=> ADP + Pyridoxal phosphate (R00174, EC 2.7.1.35). Catalysed by pyridoxine kinase: Pdxk (124408545).
Pyridoxal phosphate => Pyridoxal. Pyridoxal phosphate + H2O <=> Pyridoxal + Orthophosphate (R00173, EC 3.1.3.74). Catalysed by pyridoxal phosphate phosphatase PHOSPHO2: 124408456.
Pyridoxine <=> Pyridoxal. Pyridoxine + Oxygen <=> Pyridoxal + Hydrogen peroxide (R01711, EC 1.4.3.5). Catalysed by pyridoxamine 5'-phosphate oxidase: 124405192, 124405729.
Pyridoxine => Pyridoxine phosphate. ATP + Pyridoxine <=> ADP + Pyridoxine phosphate (R01909, EC 2.7.1.35). Catalysed by pyridoxine kinase: Pdxk.
Pyridoxine phosphate => Pyridoxine. Pyridoxine + Orthophosphate <=> Pyridoxine phosphate + H2O (R01911, EC 3.1.3.74). Catalysed by pyridoxal phosphate phosphatase PHOSPHO2: 124408456.
Pyridoxamine phosphate => Pyridoxal phosphate. Pyridoxamine phosphate + H2O + Oxygen <=> Pyridoxal phosphate + Ammonia + Hydrogen peroxide (R00277, EC 1.4.3.5). Catalysed by pyridoxamine 5'-phosphate oxidase: 124405192, 124405729.
Pyridoxamine <=> Pyridoxal. Pyridoxamine + H2O + Oxygen <=> Pyridoxal + Ammonia + Hydrogen peroxide (R01710, EC 1.4.3.5). Catalysed by pyridoxamine 5'-phosphate oxidase: 124405192, 124405729.
Pyridoxamine => Pyridoxamine phosphate. ATP + Pyridoxamine <=> ADP + Pyridoxamine phosphate (R02493, EC 2.7.1.35). Catalysed by pyridoxine kinase: Pdxk.
Pyridoxamine phosphate => Pyridoxamine. Pyridoxamine + Orthophosphate <=> Pyridoxamine phosphate + H2O (R02494, EC 3.1.3.74). Catalysed by pyridoxal phosphate phosphatase PHOSPHO2: 124408456.
